DNA replication in Fundicoccus ignavus

Class: Genetic information processing. Proteins placed by automatic annotation (unreviewed entries).

Member: ribonucleoside-diphosphate reductase (EC 1.17.4.1). Genes: nrdE (GIY09_09880, A0A6I2GJZ3), nrdF (GIY09_09885, A0A6I2H0L4)
  a 2'-deoxyribonucleoside 5'-diphosphate + [thioredoxin]-disulfide + H2O = a ribonucleoside 5'-diphosphate + [thioredoxin]-dithiol [RHEA:23252]
